A KEGG organism pathway
Organism: Flavobacterium plurextorum (Prokaryotes > Bacteria > Bacteroidota > Flavobacterium)
The steps and any description are KEGG's general ones. This genome's genes are matched to them by orthology.

Reaction sequence 1
Step 1: Chorismate => Anthranilate. Chorismate + Ammonia <=> Anthranilate + Pyruvate + H2O (R00985, EC 4.1.3.27). Catalysed by anthranilate synthase component I: NLG42_23560; anthranilate synthase component II: NLG42_23570. Alternatively: Chorismate + L-Glutamine <=> Anthranilate + Pyruvate + L-Glutamate (R00986, EC 4.1.3.27). Catalysed by anthranilate synthase component I: NLG42_23560; anthranilate synthase component II: NLG42_23570.
Step 2: Anthranilate <=> N-(5-Phospho-D-ribosyl)anthranilate. N-(5-Phospho-D-ribosyl)anthranilate + Diphosphate <=> Anthranilate + 5-Phospho-alpha-D-ribose 1-diphosphate (R01073, EC 2.4.2.18). Catalysed by anthranilate phosphoribosyltransferase: trpD (NLG42_23575).
Step 3: N-(5-Phospho-D-ribosyl)anthranilate <=> 1-(2-Carboxyphenylamino)-1-deoxy-D-ribulose 5-phosphate (R03509, EC 5.3.1.24). Catalysed by phosphoribosylanthranilate isomerase: NLG42_23585.
Step 4: 1-(2-Carboxyphenylamino)-1-deoxy-D-ribulose 5-phosphate <=> Indoleglycerol phosphate. 1-(2-Carboxyphenylamino)-1-deoxy-D-ribulose 5-phosphate <=> Indoleglycerol phosphate + CO2 + H2O (R03508, EC 4.1.1.48). Catalysed by indole-3-glycerol phosphate synthase: trpC (NLG42_23580).
Step 5: Indoleglycerol phosphate <=> L-Tryptophan. L-Serine + Indoleglycerol phosphate <=> L-Tryptophan + D-Glyceraldehyde 3-phosphate + H2O (R02722, EC 4.2.1.20). Catalysed by tryptophan synthase alpha chain: trpA (NLG42_23605); tryptophan synthase beta chain: trpB (NLG42_23590).

Reaction sequence 2 (genes listed for only part of it)
Step 1: Phosphoenolpyruvate + D-Erythrose 4-phosphate => 2-Dehydro-3-deoxy-D-arabino-heptonate 7-phosphate. Reaction R01826. No gene is listed for this step.
Step 2: 2-Dehydro-3-deoxy-D-arabino-heptonate 7-phosphate => 3-Dehydroquinate. 2-Dehydro-3-deoxy-D-arabino-heptonate 7-phosphate <=> 3-Dehydroquinate + Orthophosphate (R03083, EC 4.2.3.4). Catalysed by 3-dehydroquinate synthase: aroB (NLG42_16675).
Step 3: 3-Dehydroquinate <=> 3-Dehydroshikimate. 3-Dehydroquinate <=> 3-Dehydroshikimate + H2O (R03084, EC 4.2.1.10). Catalysed by 3-dehydroquinate dehydratase II: aroQ (NLG42_00685).
Step 4: 3-Dehydroshikimate <=> Shikimate. Reaction R02413. No gene is listed for this step.
Step 5: Shikimate => Shikimate 3-phosphate. ATP + Shikimate <=> ADP + Shikimate 3-phosphate (R02412, EC 2.7.1.71). Catalysed by shikimate kinase: NLG42_00265.
Step 6: Shikimate 3-phosphate <=> 5-O-(1-Carboxyvinyl)-3-phosphoshikimate. Phosphoenolpyruvate + Shikimate 3-phosphate <=> Orthophosphate + 5-O-(1-Carboxyvinyl)-3-phosphoshikimate (R03460, EC 2.5.1.19). Catalysed by 3-phosphoshikimate 1-carboxyvinyltransferase: NLG42_02420.
Step 7: 5-O-(1-Carboxyvinyl)-3-phosphoshikimate => Chorismate. 5-O-(1-Carboxyvinyl)-3-phosphoshikimate <=> Chorismate + Orthophosphate (R01714, EC 4.2.3.5). Catalysed by chorismate synthase: aroC (NLG42_21035).

Reaction sequence 3
Step 1: Chorismate <=> Prephenate (R01715, EC 5.4.99.5). Catalysed by chorismate mutase: NLG42_02465.
Step 2: Prephenate => Phenylpyruvate. Prephenate <=> Phenylpyruvate + H2O + CO2 (R01373, EC 4.2.1.51). Catalysed by prephenate dehydratase: NLG42_02480.
Step 3: Phenylpyruvate <=> L-Phenylalanine. L-Phenylalanine + 2-Oxoglutarate <=> Phenylpyruvate + L-Glutamate (R00694, EC 2.6.1.1, 2.6.1.9). Catalysed by aspartate aminotransferase: NLG42_08480, NLG42_11835; histidinol-phosphate aminotransferase: NLG42_01025, hisC (NLG42_15700).

Reaction sequence 4
Step 1: Chorismate <=> Prephenate. Reaction R01715 (NLG42_02465), as in step 1 of reaction sequence 3.
Step 2: Prephenate <=> 3-(4-Hydroxyphenyl)pyruvate. Prephenate + NAD+ <=> 3-(4-Hydroxyphenyl)pyruvate + CO2 + NADH + H+ (R01728, EC 1.3.1.12). Catalysed by prephenate dehydrogenase: NLG42_02470.
Step 3: 3-(4-Hydroxyphenyl)pyruvate <=> L-Tyrosine. L-Tyrosine + 2-Oxoglutarate <=> 3-(4-Hydroxyphenyl)pyruvate + L-Glutamate (R00734, EC 2.6.1.1, 2.6.1.9). Catalysed by aspartate aminotransferase: NLG42_08480, NLG42_11835; histidinol-phosphate aminotransferase: NLG42_01025, hisC.

Further reactions
L-Arogenate => L-Phenylalanine. L-Arogenate <=> L-Phenylalanine + H2O + CO2 (R00691, EC 4.2.1.51). Catalysed by prephenate dehydratase: NLG42_02480.
Indoleglycerol phosphate <=> Indole. Indoleglycerol phosphate <=> Indole + D-Glyceraldehyde 3-phosphate (R02340, EC 4.2.1.20). Catalysed by tryptophan synthase alpha chain: trpA; tryptophan synthase beta chain: trpB.
Indole => L-Tryptophan. L-Serine + Indole <=> L-Tryptophan + H2O (R00674, EC 4.2.1.20). Catalysed by tryptophan synthase alpha chain: trpA; tryptophan synthase beta chain: trpB.
L-Phenylalanine => L-Tyrosine. Tetrahydrobiopterin + L-Phenylalanine + Oxygen <=> Dihydrobiopterin + L-Tyrosine + H2O (R01795, EC 1.14.16.1). Catalysed by phenylalanine-4-hydroxylase: NLG42_09830.

This pathway is Phenylalanine, tyrosine and tryptophan biosynthesis - Flavobacterium plurextorum.
KEGG pathway fplu00400
Class: Metabolism > Amino acid metabolism

Modules complete in this genome
Tryptophan biosynthesis, chorismate => tryptophan (M00023)
